Pathway: Peptidoglycan biosynthesis - Cycloclasticus zancles
KEGG pathway cza00550
Organism: Cycloclasticus zancles (Prokaryotes > Bacteria > other Gammaproteobacteria > Cycloclasticus)
Derived from the reference map by orthology, which does not show that the pathway is active here.
Class: Metabolism > Glycan biosynthesis and metabolism

[Reactions]
- UDP-N-acetyl-alpha-D-glucosamine => UDP-N-acetyl-3-(1-carboxyvinyl)-D-glucosamine. Phosphoenolpyruvate + UDP-N-acetyl-alpha-D-glucosamine <=> UDP-N-acetyl-3-(1-carboxyvinyl)-D-glucosamine + Orthophosphate (R00660, EC 2.5.1.7). Catalysed by UDP-N-acetylglucosamine 1-carboxyvinyltransferase: murA (CYCME_0825).
- UDP-N-acetyl-3-(1-carboxyvinyl)-D-glucosamine => UDP-N-acetylmuramate. UDP-N-acetylmuramate + NAD+ <=> UDP-N-acetyl-3-(1-carboxyvinyl)-D-glucosamine + NADH + H+ (R03191, EC 1.3.1.98). Catalysed by UDP-N-acetylmuramate dehydrogenase: murB (CYCME_2281).
- UDP-N-acetylmuramate => UDP-N-acetylmuramoyl-L-alanine. ATP + UDP-N-acetylmuramate + L-Alanine <=> ADP + Orthophosphate + UDP-N-acetylmuramoyl-L-alanine (R03193, EC 6.3.2.8). Catalysed by UDP-N-acetylmuramate--alanine ligase: murC (CYCME_2282).
- UDP-N-acetylmuramoyl-L-alanine => UDP-N-acetylmuramoyl-L-alanyl-D-glutamate. ATP + UDP-N-acetylmuramoyl-L-alanine + D-Glutamate <=> ADP + Orthophosphate + UDP-N-acetylmuramoyl-L-alanyl-D-glutamate (R02783, EC 6.3.2.9). Catalysed by UDP-N-acetylmuramoylalanine--D-glutamate ligase: murD (CYCME_2285).
- UDP-N-acetylmuramoyl-L-alanyl-gamma-D-glutamyl-L-lysine + D-Alanyl-D-alanine => UDPMurNAc(oyl-L-Ala-D-gamma-Glu-L-Lys-D-Ala-D-Ala). ATP + UDP-N-acetylmuramoyl-L-alanyl-gamma-D-glutamyl-L-lysine + D-Alanyl-D-alanine <=> ADP + Orthophosphate + UDPMurNAc(oyl-L-Ala-D-gamma-Glu-L-Lys-D-Ala-D-Ala) (R04573, EC 6.3.2.10). Catalysed by UDP-N-acetylmuramoyl-tripeptide--D-alanyl-D-alanine ligase: murF (CYCME_2287).
- UDPMurNAc(oyl-L-Ala-D-gamma-Glu-L-Lys-D-Ala-D-Ala) + di-trans,poly-cis-Undecaprenyl phosphate => MurAc(oyl-L-Ala-D-gamma-Glu-L-Lys-D-Ala-D-Ala)-diphospho-undecaprenol. UDPMurNAc(oyl-L-Ala-D-gamma-Glu-L-Lys-D-Ala-D-Ala) + di-trans,poly-cis-Undecaprenyl phosphate <=> UMP + MurAc(oyl-L-Ala-D-gamma-Glu-L-Lys-D-Ala-D-Ala)-diphospho-undecaprenol (R05629, EC 2.7.8.13). Catalysed by phospho-N-acetylmuramoyl-pentapeptide-transferase: mraY (CYCME_2286).
- MurAc(oyl-L-Ala-D-gamma-Glu-L-Lys-D-Ala-D-Ala)-diphospho-undecaprenol => Undecaprenyl-diphospho-N-acetylmuramoyl-(N-acetylglucosamine)-L-alanyl-gamma-D-glutamyl-L-lysyl-D-alanyl-D-alanine. MurAc(oyl-L-Ala-D-gamma-Glu-L-Lys-D-Ala-D-Ala)-diphospho-undecaprenol + UDP-N-acetyl-alpha-D-glucosamine <=> Undecaprenyl-diphospho-N-acetylmuramoyl-(N-acetylglucosamine)-L-alanyl-gamma-D-glutamyl-L-lysyl-D-alanyl-D-alanine + UDP (R05662, EC 2.4.1.227). Catalysed by UDP-N-acetylglucosamine--N-acetylmuramyl-(pentapeptide) pyrophosphoryl-undecaprenol N-acetylglucosamine transferase: murG (CYCME_2283).
- UDP-N-acetylmuramoyl-L-alanyl-D-glutamate => UDP-N-acetylmuramoyl-L-alanyl-gamma-D-glutamyl-meso-2,6-diaminopimelate. ATP + UDP-N-acetylmuramoyl-L-alanyl-D-glutamate + meso-2,6-Diaminoheptanedioate <=> ADP + Orthophosphate + UDP-N-acetylmuramoyl-L-alanyl-gamma-D-glutamyl-meso-2,6-diaminopimelate (R02788, EC 6.3.2.13). Catalysed by UDP-N-acetylmuramoyl-L-alanyl-D-glutamate--2,6-diaminopimelate ligase: murE (CYCME_2288).
- UDP-N-acetylmuramoyl-L-alanyl-gamma-D-glutamyl-meso-2,6-diaminopimelate + D-Alanyl-D-alanine => UDP-N-acetylmuramoyl-L-alanyl-D-glutamyl-6-carboxy-L-lysyl-D-alanyl-D-alanine. ATP + UDP-N-acetylmuramoyl-L-alanyl-gamma-D-glutamyl-meso-2,6-diaminopimelate + D-Alanyl-D-alanine <=> ADP + Orthophosphate + UDP-N-acetylmuramoyl-L-alanyl-D-glutamyl-6-carboxy-L-lysyl-D-alanyl-D-alanine (R04617, EC 6.3.2.10). Catalysed by UDP-N-acetylmuramoyl-tripeptide--D-alanyl-D-alanine ligase: murF.
- UDP-N-acetylmuramoyl-L-alanyl-D-glutamyl-6-carboxy-L-lysyl-D-alanyl-D-alanine + di-trans,poly-cis-Undecaprenyl phosphate => Undecaprenyl-diphospho-N-acetylmuramoyl-L-alanyl-D-glutamyl-meso-2,6-diaminopimeloyl-D-alanyl-D-alanine. UDP-N-acetylmuramoyl-L-alanyl-D-glutamyl-6-carboxy-L-lysyl-D-alanyl-D-alanine + di-trans,poly-cis-Undecaprenyl phosphate <=> UMP + Undecaprenyl-diphospho-N-acetylmuramoyl-L-alanyl-D-glutamyl-meso-2,6-diaminopimeloyl-D-alanyl-D-alanine (R05630, EC 2.7.8.13). Catalysed by phospho-N-acetylmuramoyl-pentapeptide-transferase: mraY.
- Undecaprenyl-diphospho-N-acetylmuramoyl-L-alanyl-D-glutamyl-meso-2,6-diaminopimeloyl-D-alanyl-D-alanine => Undecaprenyl-diphospho-N-acetylmuramoyl-(N-acetylglucosamine)-L-alanyl-D-glutamyl-meso-2,6-diaminopimeloyl-D-alanyl-D-alanine. Undecaprenyl-diphospho-N-acetylmuramoyl-L-alanyl-D-glutamyl-meso-2,6-diaminopimeloyl-D-alanyl-D-alanine + UDP-N-acetyl-alpha-D-glucosamine <=> Undecaprenyl-diphospho-N-acetylmuramoyl-(N-acetylglucosamine)-L-alanyl-D-glutamyl-meso-2,6-diaminopimeloyl-D-alanyl-D-alanine + UDP (R05032, EC 2.4.1.227). Catalysed by UDP-N-acetylglucosamine--N-acetylmuramyl-(pentapeptide) pyrophosphoryl-undecaprenol N-acetylglucosamine transferase: murG.
- UDP-N-acetyl-3-(1-carboxyvinyl)-D-glucosamine => UDP-N-acetylmuramate. UDP-N-acetylmuramate + NADP+ <=> UDP-N-acetyl-3-(1-carboxyvinyl)-D-glucosamine + NADPH + H+ (R03192, EC 1.3.1.98). Catalysed by UDP-N-acetylmuramate dehydrogenase: murB.
- D-Alanine <=> D-Alanyl-D-alanine. ATP + 2 D-Alanine <=> ADP + Orthophosphate + D-Alanyl-D-alanine (R01150, EC 6.3.2.4). Catalysed by D-alanine-D-alanine ligase: ddl (CYCME_2280).
- trans,trans-Farnesyl diphosphate => di-trans,poly-cis-Undecaprenyl diphosphate. trans,trans-Farnesyl diphosphate + 8 Isopentenyl diphosphate <=> di-trans,poly-cis-Undecaprenyl diphosphate + 8 Diphosphate (R06447, EC 2.5.1.31). Catalysed by undecaprenyl diphosphate synthase: uppS (CYCME_1584).
- di-trans,poly-cis-Undecaprenyl diphosphate => di-trans,poly-cis-Undecaprenyl phosphate. di-trans,poly-cis-Undecaprenyl diphosphate + H2O <=> di-trans,poly-cis-Undecaprenyl phosphate + Orthophosphate (R05627, EC 3.6.1.27). Catalysed by undecaprenyl-diphosphatase: CYCME_1563.

[Other genes on the map]
- mrcB (CYCME_0054): Multimodular transpeptidase-transglycosylase [K05366; EC 2.4.99.28, 3.4.16.4]
- mrcB2 (CYCME_1861): Penicillin-binding protein 1B [K05365; EC 2.4.99.28, 3.4.16.4]
- CYCME_0708: Penicillin-binding protein 2 [K05515; EC 3.4.16.4]
- CYCME_2289: Cell division protein FtsI/penicillin-binding protein 2 [K03587; EC 3.4.16.4]
- CYCME_0704: D-alanyl-D-alanine carboxypeptidase [K07258; EC 3.4.16.4]
